A KEGG organism pathway
Organism: Corynebacterium anserum (Prokaryotes > Bacteria > Actinomycetota > Corynebacterium)
Genes are placed on KEGG's reference pathway by orthology. The organism may not use every step.

Reaction sequence 1
1. Decaprenol phosphate + UDP-N-acetyl-D-glucosamine => GlcNAc-pyrophosphoryldecaprenol. UDP-N-acetyl-D-glucosamine + Decaprenol phosphate <=> UMP + GlcNAc-pyrophosphoryldecaprenol (R12075, EC 2.7.8.35). Catalysed by UDP-GlcNAc:undecaprenyl-phosphate/decaprenyl-phosphate GlcNAc-1-phosphate transferase: GP473_06060.
2. GlcNAc-pyrophosphoryldecaprenol + dTDP-L-rhamnose => Rhamnosyl-N-acetyl-glucosaminyl-decaprenyl diphosphate. dTDP-L-rhamnose + GlcNAc-pyrophosphoryldecaprenol <=> dTDP + Rhamnosyl-N-acetyl-glucosaminyl-decaprenyl diphosphate (R12077, EC 2.4.1.289). Catalysed by N-acetylglucosaminyl-diphospho-decaprenol L-rhamnosyltransferase: GP473_07210.
3. Rhamnosyl-N-acetyl-glucosaminyl-decaprenyl diphosphate + UDP-alpha-D-galactofuranose => Glycolipid 3. UDP-alpha-D-galactofuranose + Rhamnosyl-N-acetyl-glucosaminyl-decaprenyl diphosphate <=> UDP + Glycolipid 3 (R12078, EC 2.4.1.287). Catalysed by rhamnopyranosyl-N-acetylglucosaminyl-diphospho-decaprenol beta-1,3/1,4-galactofuranosyltransferase: GP473_09030.
4. Glycolipid 3 => Glycolipid 4. UDP-alpha-D-galactofuranose + Glycolipid 3 <=> UDP + Glycolipid 4 (R12079, EC 2.4.1.287). Catalysed by rhamnopyranosyl-N-acetylglucosaminyl-diphospho-decaprenol beta-1,3/1,4-galactofuranosyltransferase: GP473_09030.
5. Glycolipid 4 => Glycolipid 5. UDP-alpha-D-galactofuranose + Glycolipid 4 <=> UDP + Glycolipid 5 (R12080, EC 2.4.1.288). Catalysed by galactofuranosylgalactofuranosylrhamnosyl-N-acetylglucosaminyl-diphospho-decaprenol beta-1,5/1,6-galactofuranosyltransferase: GP473_00585.

Further reactions
  AGP + Trehalose monomycolate => mAGP. Trehalose monomycolate + AGP <=> alpha,alpha-Trehalose + mAGP (R13278, EC 2.3.1.-). Catalysed by diacylglycerol O-acyltransferase / trehalose O-mycolyltransferase / mycolyltransferase Ag85: GP473_00600.

Other genes on the map
  GP473_00420: hypothetical protein [K13686; EC 2.4.2.46]
  GP473_04940: DUF2029 domain-containing protein [K16647; EC 2.4.2.47]
  GP473_00740: DUF3367 domain-containing protein [K16648; EC 2.4.2.-]
  GP473_07220: LytR family transcriptional regulator [K27775]

The pathway described above: Arabinogalactan biosynthesis - Mycobacterium - Corynebacterium anserum
KEGG pathway cans00572
Class: Metabolism > Glycan biosynthesis and metabolism

Modules complete in this genome
  Galactofuranan biosynthesis, decaprenyl phosphate + UDP-GlcNAc (+ dTDP-Rha/UDP-Galf) => GL-5 (M00888)
